Siroheme biosynthesis in Pseudochrobactrum saccharolyticum

Class: Porphyrin-containing compound metabolism. Proteins placed by automatic annotation (unreviewed entries).

Sub-pathway: sirohydrochlorin from precorrin-2
Step 1 of 1: precorrin-2 dehydrogenase (EC 1.3.1.76). Genes: HNQ68_000677 (A0A7W8EM71)
  precorrin-2 + NAD(+) = sirohydrochlorin + NADH + 2 H(+) [RHEA:15613]
